CTP biosynthesis via de novo pathway in Pseudoroseicyclus tamaricis

Class: Pyrimidine metabolism. Proteins placed by automatic annotation (unreviewed entries).

Sub-pathway: UDP from UMP (UMPK route)
Step 1 of 1: UMP kinase (EC 2.7.4.22). Genes: pyrH (GZA08_06430, A0A6B2JYZ9)
  UMP + ATP = UDP + ADP [RHEA:24400]

Sub-pathway: CTP from UDP
Step 2 of 2: CTP synthase (glutamine hydrolyzing) (EC 6.3.4.2). Genes: pyrG (GZA08_11030, A0A6B2JTB3)
  UTP + L-glutamine + ATP + H2O = CTP + L-glutamate + ADP + phosphate + 2 H(+) [RHEA:26426]
  L-glutamine + H2O = L-glutamate + NH4(+) [RHEA:15889]
  UTP + NH4(+) + ATP = CTP + ADP + phosphate + 2 H(+) [RHEA:16597]
